A KEGG organism pathway
Organism: Brevundimonas pondensis (Prokaryotes > Bacteria > Alphaproteobacteria > Brevundimonas)
Derived from the reference map by orthology, which does not show that the pathway is active here.

[Reactions]
- 5-Carboxy-2-pentenoyl-CoA => (3S)-3-Hydroxyadipyl-CoA. 5-Carboxy-2-pentenoyl-CoA + H2O <=> (3S)-3-Hydroxyadipyl-CoA (R06942, EC 4.2.1.17). Catalysed by 3-hydroxyacyl-CoA dehydrogenase / enoyl-CoA hydratase / 3-hydroxybutyryl-CoA epimerase: IFE19_00375.
- (3S)-3-Hydroxyadipyl-CoA => 3-Oxoadipyl-CoA. (3S)-3-Hydroxyadipyl-CoA + NAD+ <=> 3-Oxoadipyl-CoA + NADH + H+ (R06941, EC 1.1.1.35). Catalysed by 3-hydroxyacyl-CoA dehydrogenase / enoyl-CoA hydratase / 3-hydroxybutyryl-CoA epimerase: IFE19_00375.

Name of this pathway: Caprolactam degradation - Brevundimonas pondensis
KEGG pathway bpon00930
Class: Metabolism > Xenobiotics biodegradation and metabolism
